Pathway: Starch and sucrose metabolism - Leisingera methylohalidivorans
KEGG pathway lmd00500
Organism: Leisingera methylohalidivorans (Prokaryotes > Bacteria > Alphaproteobacteria > Leisingera)
Projected from a reference pathway through KEGG orthologs, so not all of it need apply to this organism.
Only part of this genome's gene assignments is listed here.
Class: Metabolism > Carbohydrate metabolism

## Reactions
* D-Glucose 1-phosphate => UDP-glucose. UTP + D-Glucose 1-phosphate <=> Diphosphate + UDP-glucose (R00289, EC 2.7.7.9). Catalysed by UTP--glucose-1-phosphate uridylyltransferase: METH_19785.
* D-Glucose 1-phosphate <=> D-Glucose 6-phosphate (R08639, EC 5.4.2.2). Catalysed by phosphomannomutase / phosphoglucomutase: METH_05200.
* D-Glucose => D-Glucose 6-phosphate. ATP + D-Glucose <=> ADP + D-Glucose 6-phosphate (R00299, EC 2.7.1.2). Catalysed by glucokinase: METH_14100.
* D-Glucose 6-phosphate <=> D-Fructose 6-phosphate (R00771, EC 5.3.1.9). Catalysed by glucose-6-phosphate isomerase: METH_09685, METH_16235.
* D-Fructose => D-Fructose 6-phosphate. ATP + D-Fructose <=> ADP + D-Fructose 6-phosphate (R00760, EC 2.7.1.4). Catalysed by fructokinase: METH_16215.
* Sucrose <=> D-Fructose + D-Glucose 1-phosphate. Sucrose + Orthophosphate <=> D-Fructose + D-Glucose 1-phosphate (R00803, EC 2.4.1.7). Catalysed by sucrose phosphorylase: METH_21280.
